Pathway: Teichoic acid biosynthesis - Luteibacter pinisoli
KEGG pathway lpy00552
Organism: Luteibacter pinisoli (Prokaryotes > Bacteria > other Gammaproteobacteria > Luteibacter)
Derived from the reference map by orthology, which does not show that the pathway is active here.
Class: Metabolism > Glycan biosynthesis and metabolism

Reactions:
di-trans,poly-cis-Undecaprenyl diphosphate => di-trans,poly-cis-Undecaprenyl phosphate. di-trans,poly-cis-Undecaprenyl diphosphate + H2O <=> di-trans,poly-cis-Undecaprenyl phosphate + Orthophosphate (R05627, EC 3.6.1.27). Catalysed by undecaprenyl-diphosphatase: FIV34_00770; undecaprenyl-diphosphatase: FIV34_07860.
UDP-D-glucose + 1,2-Diacyl-sn-glycerol => beta-Glc-DAG. UDP-D-glucose + 1,2-Diacyl-sn-glycerol <=> UDP + beta-Glc-DAG (R12898, EC 2.4.1.315). Catalysed by processive 1,2-diacylglycerol beta-glucosyltransferase: FIV34_13980.
UDP-D-glucose + beta-Glc-DAG => Glc2-DAG. UDP-D-glucose + beta-Glc-DAG <=> UDP + Glc2-DAG (R12899, EC 2.4.1.315). Catalysed by processive 1,2-diacylglycerol beta-glucosyltransferase: FIV34_13980.
